RNA biosynthesis > RNA polymerase II-dependent transcription > transcription co-activation > MEDIATOR complex > tail module > component MED5/MED24/MED33
Magnolia biondii, MapMan bin assignment (PLAZA 5.0)

Identifier: 15.3.4.4.3.3
Parent bin: RNA biosynthesis > RNA polymerase II-dependent transcription > transcription co-activation > MEDIATOR complex > tail module

Genes assigned to this bin (4):
- MBI03_g14058_MAGBIO
- MBI03_g36854_MAGBIO
- MBI03_g33876_MAGBIO
- MBI17_g11997_MAGBIO
